Organism: Sphaerulina musiva SO2202. Proteins placed by automatic annotation (unreviewed entries).

Sub-pathway: L-tryptophan from chorismate
Step 4 of 5: indole-3-glycerol-phosphate synthase (EC 4.1.1.48); phosphoribosylanthranilate isomerase (EC 5.3.1.24); anthranilate synthase (EC 4.1.3.27). Genes: SEPMUDRAFT_146164 (N1QIP2)
  1-(2-carboxyphenylamino)-1-deoxy-D-ribulose 5-phosphate + H(+) = (1S,2R)-1-C-(indol-3-yl)glycerol 3-phosphate + CO2 + H2O [RHEA:23476]
  N-(5-phospho-beta-D-ribosyl)anthranilate = 1-(2-carboxyphenylamino)-1-deoxy-D-ribulose 5-phosphate [RHEA:21540]
  chorismate + L-glutamine = anthranilate + pyruvate + L-glutamate + H(+) [RHEA:21732]
Step 5 of 5: tryptophan synthase (EC 4.2.1.20). Genes: SEPMUDRAFT_146169 (N1QMD1)
  (1S,2R)-1-C-(indol-3-yl)glycerol 3-phosphate + L-serine = D-glyceraldehyde 3-phosphate + L-tryptophan + H2O [RHEA:10532]

Not placed at a step:
Other members. Genes: SEPMUDRAFT_146558 (N1QNT4)

Pathway: L-tryptophan biosynthesis (amino-acid biosynthesis) in Sphaerulina musiva SO2202.
